folate polyglutamylation

Organism: Brassica rapa FPsc
Source: Brapa_FPscCyc table of 20180702 (computationally predicted pathway/genome database)

Identifier: PWY-2161
Pathway class: Folate Biosynthesis
Evidence in the reference record: experimental

Summary (from the reference record of this pathway):
General background: Folates act as carriers of one-carbon units in bacterial, mammalian and plant tissues and have been found central to the biosynthesis of various elemental compounds, including glycine, methionine, formylmethionine, thymidylate, pantothenate and purine nucleotides [PMID 11337394]. Polyglutamylation of folates up to seven glutamates appears to be crucial since the turnover rate of those compounds is markedly increased [PMID 9190084] and meets the high demands for folates as observed in plants [PMID 11960743]. The turnover of polyglutamylated folates is realized in various pathways (see folate polyglutamylation II) ensuring the recycling and interconversion of those at high costs produced metabolites. The broad variety of folates biosynthesized in tetrahydrofolate biosynthesis II or folate transformations II form the substrates for the polyglutamylation (this pathway) and the pathway transforming the various folate species (see folate transformations I). About the pathway: Polyglutamylation probably takes place after the reduction step of dihydrofoalate to tetrahydrofolate inclusive the subsequent conversion of related derivatives. The addition of glutamate residues to folate occurs via γ-carboxy-links that represent a specific bond which cannot be cleaved by peptidases or proteases specific for α-carboxyl-linked peptide bonds and require the catalytic specificity of gamma-glutamyl hydrolase. The serine hydroxymethyltransferase converts 5,10-methylene-THF to tetrahydrofolate and possesses also a second catalytic activity converting 5,10-methenyl-tetrahydrofolate to 5-formyl-tetrahydrofolate in the presence of glycine [PMID 2201683] [PMID 1536856]. In the next reaction(s) folylpolyglutamate synthase catalyzes the stepwise formation of polyglutamates from various folates [PMID 11752472] which range from terahydrofolate polyglutamates over N10formyl-tetrahydrofolates to 5,10-methylene-tetrahydrofolates. The intermediary step of the reversible formation of N10formyl-tetrahydrofolate from tetrahydrofolate is carried out by formate-tetrahydrofolate ligase (syn. 10-formyl-THF synthetase) which has been demonstrated to possess a monofunctional activity in plants in contrast to the trifunctional complex in other eucaryotes [PMID 1644815] [PMID 12668769].

Steps:
1. a tetrahydrofolate + ATP + formate <=> an N10-formyltetrahydrofolate + ADP + phosphate (EC 6.3.4.3; FORMATETHFLIG-RXN)
   enzyme: formate:tetrahydropteroylpolyglutamate ligase, encoded by Brara.E01672, Brara.F00308
2. an N10-formyltetrahydrofolate + L-glutamate + ATP => an N10-formyltetrahydrofolate + ADP + phosphate (EC 6.3.2.17; FORMYLTHFGLUSYNTH-RXN)
   enzyme: 10-formyl-tetrahydrofolylpolyglutamate synthetase, encoded by Brara.A03501, Brara.B00193, Brara.C00230, Brara.I03814, Brara.J02614
3. L-serine + a tetrahydrofolate <=> glycine + a 5,10-methylenetetrahydrofolate + H2O (EC 2.1.2.1; GLYOHMETRANS-RXN)
   enzyme: 5,10-methylenetetrahydrofolate:glycine hydroxymethyltransferase, encoded by Brara.A00108, Brara.A00543, Brara.D00684, Brara.G02412, Brara.G03040, Brara.H00475, Brara.H00601, Brara.H01310, Brara.H01745, Brara.H02257, Brara.I03353
4. a 5,10-methylenetetrahydrofolate + L-glutamate + ATP => a 5,10-methylenetetrahydrofolate + ADP + phosphate (EC 6.3.2.17; RXN0-2921)
   enzyme: methylene-tetrahydrofolylpolyglutamate synthetase, encoded by Brara.A03501
5. a tetrahydrofolate + L-glutamate + ATP => a tetrahydrofolate + ADP + phosphate (EC 6.3.2.17; FOLYLPOLYGLUTAMATESYNTH-RXN)
   enzyme: folylpoly-α-glutamate synthetase, encoded by Brara.A03501, Brara.B00193, Brara.C00230, Brara.I03814, Brara.J02614

Genes (18): Brara.E01672, Brara.F00308, Brara.A03501, Brara.B00193, Brara.C00230, Brara.I03814, Brara.J02614, Brara.A00108, Brara.A00543, Brara.D00684, Brara.G02412, Brara.G03040, Brara.H00475, Brara.H00601, Brara.H01310, Brara.H01745, Brara.H02257, Brara.I03353
